Peptidoglycan biosynthesis in Microbacterium lacticum

Class: Cell wall biogenesis. Proteins placed by automatic annotation (unreviewed entries).

Member: D-alanine--D-alanine ligase (EC 6.3.2.4). Genes: ddl (FHX68_0293, A0A543KYT0)
  2 D-alanine + ATP = D-alanyl-D-alanine + ADP + phosphate + H(+) [RHEA:11224]
Member: UDP-N-acetylmuramate dehydrogenase (EC 1.3.1.98). Genes: murB (FHX68_1612, A0A4Y3UM16)
  UDP-N-acetyl-alpha-D-muramate + NADP(+) = UDP-N-acetyl-3-O-(1-carboxyvinyl)-alpha-D-glucosamine + NADPH + H(+) [RHEA:12248]
Member: glutamate racemase (EC 5.1.1.3). Genes: murI (FHX68_0889, A0A4Y3UKW5)
  L-glutamate = D-glutamate [RHEA:12813]
Member: UDP-N-acetylmuramoyl-L-alanine--D-glutamate ligase (EC 6.3.2.9). Genes: murD (FHX68_0181, A0A543KYG4)
  UDP-N-acetyl-alpha-D-muramoyl-L-alanine + D-glutamate + ATP = UDP-N-acetyl-alpha-D-muramoyl-L-alanyl-D-glutamate + ADP + phosphate + H(+) [RHEA:16429]
Member: UDP-N-acetylmuramoyl-L-alanyl-D-glutamate--L-lysine ligase (EC 6.3.2.7). Genes: murE (FHX68_0229, A0A4Y3UG27)
  UDP-N-acetyl-alpha-D-muramoyl-L-alanyl-D-glutamate + L-lysine + ATP = UDP-N-acetyl-alpha-D-muramoyl-L-alanyl-gamma-D-glutamyl-L-lysine + ADP + phosphate + H(+) [RHEA:17969]
Member: UDP-N-acetylglucosamine 1-carboxyvinyltransferase (EC 2.5.1.7). Genes: murA (FHX68_0290, A0A4Y3UNI2)
  phosphoenolpyruvate + UDP-N-acetyl-alpha-D-glucosamine = UDP-N-acetyl-3-O-(1-carboxyvinyl)-alpha-D-glucosamine + phosphate [RHEA:18681]
Member: UDP-N-acetylmuramate--L-alanine ligase (EC 6.3.2.8). Genes: murC (FHX68_0186, A0A4Y3UK04)
  UDP-N-acetyl-alpha-D-muramate + L-alanine + ATP = UDP-N-acetyl-alpha-D-muramoyl-L-alanine + ADP + phosphate + H(+) [RHEA:23372]
Member: UDP-N-acetylmuramoyl-tripeptide--D-alanyl-D-alanine ligase (EC 6.3.2.10). Genes: murF (FHX68_0179, A0A543KYG1)
  D-alanyl-D-alanine + UDP-N-acetyl-alpha-D-muramoyl-L-alanyl-gamma-D-glutamyl-meso-2,6-diaminopimelate + ATP = UDP-N-acetyl-alpha-D-muramoyl-L-alanyl-gamma-D-glutamyl-meso-2,6-diaminopimeloyl-D-alanyl-D-alanine + ADP + phosphate + H(+) [RHEA:28374]
Member: phospho-N-acetylmuramoyl-pentapeptide-transferase (EC 2.7.8.13). Genes: mraY (FHX68_0180, A0A4Y3UHS7)
  UDP-N-acetyl-alpha-D-muramoyl-L-alanyl-gamma-D-glutamyl-meso-2,6-diaminopimeloyl-D-alanyl-D-alanine + di-trans,octa-cis-undecaprenyl phosphate = di-trans,octa-cis-undecaprenyl diphospho-N-acetyl-alpha-D-muramoyl-L-alanyl-D-glutamyl-meso-2,6-diaminopimeloyl-D-alanyl-D-alanine + UMP [RHEA:28386]
Member: undecaprenyldiphospho-muramoylpentapeptide beta-N-acetylglucosaminyltransferase (EC 2.4.1.227). Genes: murG (FHX68_0183, A0A4Y3UGR3)
  di-trans,octa-cis-undecaprenyl diphospho-N-acetyl-alpha-D-muramoyl-L-alanyl-D-glutamyl-meso-2,6-diaminopimeloyl-D-alanyl-D-alanine + UDP-N-acetyl-alpha-D-glucosamine = di-trans,octa-cis-undecaprenyl diphospho-[N-acetyl-alpha-D-glucosaminyl-(1->4)]-N-acetyl-alpha-D-muramoyl-L-alanyl-D-glutamyl-meso-2,6-diaminopimeloyl-D-alanyl-D-alanine + UDP + H(+) [RHEA:31227]
Other members. Genes: FHX68_2997 (A0A4Y3ULY7)
